Cysteine and methionine metabolism - Pristimantibacillus lignocellulolyticus
KEGG pathway plig00270
Organism: Pristimantibacillus lignocellulolyticus (Prokaryotes > Bacteria > Bacilli > Pristimantibacillus)
Derived from the reference map by orthology, which does not show that the pathway is active here.
Class: Metabolism > Amino acid metabolism

Cysteine and methionine are sulfur-containing amino acids. Cysteine is synthesized from serine through different pathways in different organism groups. In bacteria and plants, cysteine is converted from serine (via acetylserine) by transfer of hydrogen sulfide. In animals, methionine-derived homocysteine is used as sulfur source and its condensation product with serine (cystathionine) is converted to cysteine. Cysteine is metabolized to pyruvate in multiple routes. Methionine is an essential amino acid, which animals cannot synthesize. In bacteria and plants, methionine is synthesized from aspartate. S-Adenosylmethionine (SAM), synthesized from methionine and ATP, is a methyl group donor in many important transfer reactions including DNA methylation for regulation of gene expression. SAM may also be used to regenerate methionine in the methionine salvage pathway.

Methionine salvage pathway (module M00034, complete in this genome):
Step 1: L-Methionine => S-Adenosyl-L-methionine. Orthophosphate + Diphosphate + S-Adenosyl-L-methionine <=> ATP + L-Methionine + H2O (R00177, EC 2.5.1.6). Catalysed by S-adenosylmethionine synthetase: metK (NAG76_07585).
Step 2: S-Adenosyl-L-methionine => S-Adenosylmethioninamine. S-Adenosyl-L-methionine + H+ <=> S-Adenosylmethioninamine + CO2 (R00178, EC 4.1.1.50). Catalysed by S-adenosylmethionine decarboxylase: speD (NAG76_13615).
Step 3: S-Adenosylmethioninamine => 5'-Methylthioadenosine. S-Adenosylmethioninamine + Putrescine <=> 5'-Methylthioadenosine + Spermidine (R01920, EC 2.5.1.16). Catalysed by spermidine synthase: speE (NAG76_04655).
Step 4: 5'-Methylthioadenosine => 5-Methylthio-D-ribose. 5'-Methylthioadenosine + H2O <=> Adenine + 5-Methylthio-D-ribose (R01401, EC 3.2.2.9). Catalysed by adenosylhomocysteine nucleosidase: NAG76_15560.
Step 5: 5-Methylthio-D-ribose => S-Methyl-5-thio-D-ribose 1-phosphate. ATP + 5-Methylthio-D-ribose <=> ADP + S-Methyl-5-thio-D-ribose 1-phosphate (R04143, EC 2.7.1.100). Catalysed by 5-methylthioribose kinase: mtnK (NAG76_23055).
* Alternative to steps 4-5: 5'-Methylthioadenosine => S-Methyl-5-thio-D-ribose 1-phosphate. 5'-Methylthioadenosine + Orthophosphate <=> Adenine + S-Methyl-5-thio-D-ribose 1-phosphate (R01402, EC 2.4.2.28). Catalysed by purine-nucleoside/S-methyl-5'-thioadenosine phosphorylase / adenosine deaminase: pgeF (NAG76_15280).
Step 6: S-Methyl-5-thio-D-ribose 1-phosphate <=> S-Methyl-5-thio-D-ribulose 1-phosphate (R04420, EC 5.3.1.23). Catalysed by methylthioribose-1-phosphate isomerase: mtnA (NAG76_23060).
Step 7: S-Methyl-5-thio-D-ribulose 1-phosphate => 2,3-Diketo-5-methylthiopentyl-1-phosphate. S-Methyl-5-thio-D-ribulose 1-phosphate <=> 2,3-Diketo-5-methylthiopentyl-1-phosphate + H2O (R07392, EC 4.2.1.109). Catalysed by methylthioribulose-1-phosphate dehydratase: mtnB (NAG76_19795).
Step 8: 2,3-Diketo-5-methylthiopentyl-1-phosphate <=> 2-Hydroxy-3-keto-5-methylthiopentenyl-1-phosphate (R07393, EC 5.3.2.5). Catalysed by 2,3-diketo-5-methylthiopentyl-1-phosphate enolase: NAG76_19785.
Step 9: 2-Hydroxy-3-keto-5-methylthiopentenyl-1-phosphate => 1,2-Dihydroxy-5-(methylthio)pent-1-en-3-one. 2-Hydroxy-3-keto-5-methylthiopentenyl-1-phosphate + H2O <=> 1,2-Dihydroxy-5-(methylthio)pent-1-en-3-one + Orthophosphate (R07394, EC 3.1.3.87). Catalysed by 2-hydroxy-3-keto-5-methylthiopentenyl-1-phosphate phosphatase: NAG76_19790.
Step 10: 1,2-Dihydroxy-5-(methylthio)pent-1-en-3-one => 4-Methylthio-2-oxobutanoic acid. 1,2-Dihydroxy-5-(methylthio)pent-1-en-3-one + Oxygen <=> 4-Methylthio-2-oxobutanoic acid + Formate (R07364, EC 1.13.11.54). Catalysed by 1,2-dihydroxy-3-keto-5-methylthiopentene dioxygenase: NAG76_19260.
Step 11: 4-Methylthio-2-oxobutanoic acid <=> L-Methionine. L-Glutamine + 4-Methylthio-2-oxobutanoic acid <=> 2-Oxoglutaramate + L-Methionine (R12507, EC 2.6.1.117). Catalysed by L-glutamine---4-(methylsulfanyl)-2-oxobutanoate aminotransferase: NAG76_19765.

Methionine biosynthesis, aspartate => homoserine => methionine (module M00017, complete in this genome):
Step 1: L-Aspartate => 4-Phospho-L-aspartate. ATP + L-Aspartate <=> ADP + 4-Phospho-L-aspartate (R00480, EC 2.7.2.4). Catalysed by aspartate kinase: dapG (NAG76_16730), NAG76_21000.
Step 2: 4-Phospho-L-aspartate => L-Aspartate 4-semialdehyde. L-Aspartate 4-semialdehyde + Orthophosphate + NADP+ <=> 4-Phospho-L-aspartate + NADPH + H+ (R02291, EC 1.2.1.11). Catalysed by aspartate-semialdehyde dehydrogenase: NAG76_16725.
Step 3: L-Aspartate 4-semialdehyde <=> L-Homoserine. L-Homoserine + NAD+ <=> L-Aspartate 4-semialdehyde + NADH + H+ (R01773, EC 1.1.1.3). Catalysed by homoserine dehydrogenase: NAG76_13780. Alternatively: L-Homoserine + NADP+ <=> L-Aspartate 4-semialdehyde + NADPH + H+ (R01775, EC 1.1.1.3). Catalysed by homoserine dehydrogenase: NAG76_13780.
Step 4: L-Homoserine <=> O-Succinyl-L-homoserine. Succinyl-CoA + L-Homoserine <=> CoA + O-Succinyl-L-homoserine (R01777, EC 2.3.1.46). Catalysed by homoserine O-succinyltransferase/O-acetyltransferase: metA (NAG76_00370).
Step 5: O-Succinyl-L-homoserine => L-Cystathionine. O-Succinyl-L-homoserine + L-Cysteine <=> L-Cystathionine + Succinate (R03260, EC 2.5.1.48). Catalysed by cystathionine gamma-synthase: NAG76_00365.
Step 6: From the product of step 3: L-Homoserine => O-Phospho-L-homoserine. ATP + L-Homoserine <=> ADP + O-Phospho-L-homoserine (R01771, EC 2.7.1.39). Catalysed by homoserine kinase: thrB (NAG76_13785).
Step 7: O-Phospho-L-homoserine => L-Cystathionine. Reaction R13363. No gene is listed for this step.
Step 8: L-Cystathionine => L-Homocysteine. L-Cystathionine + H2O <=> L-Homocysteine + Ammonia + Pyruvate (R01286, EC 4.4.1.13). Catalysed by cysteine-S-conjugate beta-lyase: NAG76_12085, NAG76_23070.
Step 9: L-Homocysteine => L-Methionine. 5-Methyltetrahydrofolate + L-Homocysteine <=> Tetrahydrofolate + L-Methionine (R00946, EC 2.1.1.13). Catalysed by 5-methyltetrahydrofolate--homocysteine methyltransferase: metH (NAG76_19255); methionine synthase / methylenetetrahydrofolate reductase (NADH): NAG76_15715. Alternatively: 5-Methyltetrahydropteroyltri-L-glutamate + L-Homocysteine <=> Tetrahydropteroyltri-L-glutamate + L-Methionine (R04405, EC 2.1.1.14). Catalysed by 5-methyltetrahydropteroyltriglutamate--homocysteine methyltransferase: metE (NAG76_12700).

Cysteine biosynthesis, serine => cysteine (module M00021, complete in this genome):
Step 1: L-Serine <=> O-Acetyl-L-serine. L-Serine + Acetyl-CoA <=> O-Acetyl-L-serine + CoA (R00586, EC 2.3.1.30). Catalysed by serine O-acetyltransferase: cysE (NAG76_08035).
Step 2: O-Acetyl-L-serine + Hydrogen sulfide => L-Cysteine. O-Acetyl-L-serine + Hydrogen sulfide <=> L-Cysteine + Acetate (R00897, EC 2.5.1.47). Catalysed by cysteine synthase: cysK (NAG76_07155), cysK (NAG76_13215), cysK (NAG76_22785).

Methionine degradation (module M00035, partly present):
Step 1: L-Methionine => S-Adenosyl-L-methionine. Reaction R00177 (metK), as in step 1 of module M00034.
Step 2: S-Adenosyl-L-methionine => S-Adenosyl-L-homocysteine. S-Adenosyl-L-methionine + DNA cytosine <=> S-Adenosyl-L-homocysteine + 5-Methylcytosine in DNA (R04858, EC 2.1.1.37). Catalysed by DNA (cytosine-5)-methyltransferase 1: NAG76_12625, NAG76_12635, NAG76_12640, dcm (NAG76_22265).
Step 3: S-Adenosyl-L-homocysteine => L-Homocysteine. S-Adenosyl-L-homocysteine + H2O <=> Adenosine + L-Homocysteine (R00192, EC 3.13.2.1). Catalysed by adenosylhomocysteinase: NAG76_15175.
Step 4: L-Serine + L-Homocysteine => L-Cystathionine. Reaction R01290. No gene is listed for this step.

Further reactions:
* S-Adenosyl-L-homocysteine => S-Ribosyl-L-homocysteine. S-Adenosyl-L-homocysteine + H2O <=> S-Ribosyl-L-homocysteine + Adenine (R00194, EC 3.2.2.9). Catalysed by adenosylhomocysteine nucleosidase: NAG76_15560.
* Methanethiol => L-Methionine. O-Acetyl-L-homoserine + Methanethiol <=> L-Methionine + Acetate (R00651, EC 2.5.1.49). Catalysed by O-acetylhomoserine (thiol)-lyase: NAG76_21465.
* 5'-Methylthioadenosine => 5'-S-Methyl-5'-thioinosine. 5'-Methylthioadenosine + H2O <=> 5'-S-Methyl-5'-thioinosine + Ammonia (R09660, EC 3.5.4.31). Catalysed by 5-methylthioadenosine/S-adenosylhomocysteine deaminase: NAG76_20020.
* 1,2-Dihydroxy-5-(methylthio)pent-1-en-3-one => 3-(Methylthio)propanoate. 1,2-Dihydroxy-5-(methylthio)pent-1-en-3-one + Oxygen <=> 3-(Methylthio)propanoate + Formate + CO (R07363, EC 1.13.11.53). Catalysed by 1,2-dihydroxy-3-keto-5-methylthiopentene dioxygenase: NAG76_19260.
* S-Inosyl-L-homocysteine => S-Adenosyl-L-homocysteine. S-Adenosyl-L-homocysteine + H2O <=> S-Inosyl-L-homocysteine + Ammonia (R00193, EC 3.5.4.28). Catalysed by 5-methylthioadenosine/S-adenosylhomocysteine deaminase: NAG76_20020.
* L-Homoserine => O-Acetyl-L-homoserine. Acetyl-CoA + L-Homoserine <=> CoA + O-Acetyl-L-homoserine (R01776, EC 2.3.1.31). Catalysed by homoserine O-succinyltransferase/O-acetyltransferase: metA.
* O-Acetyl-L-homoserine => L-Homocysteine. O-Acetyl-L-homoserine + Hydrogen sulfide <=> L-Homocysteine + Acetate (R01287, EC 2.5.1.49). Catalysed by O-acetylhomoserine (thiol)-lyase: NAG76_21465.
* O-Acetyl-L-homoserine => L-Homocysteine. O-Acetyl-L-homoserine + Thiosulfate + Thioredoxin + H+ <=> L-Homocysteine + Sulfite + Thioredoxin disulfide + Acetate (R02026). Catalysed by cystathionine gamma-synthase: NAG76_00365; O-acetylhomoserine (thiol)-lyase: NAG76_21465.
* O-Acetyl-L-homoserine => L-Cystathionine. O-Acetyl-L-homoserine + L-Cysteine <=> L-Cystathionine + Acetate (R03217, EC 2.5.1.48). Catalysed by cystathionine gamma-synthase: NAG76_00365.
* O-Succinyl-L-homoserine => 2-Oxobutanoate. O-Succinyl-L-homoserine + H2O <=> 2-Oxobutanoate + Succinate + Ammonia (R00999, EC 2.5.1.48). Catalysed by cystathionine gamma-synthase: NAG76_00365.
* 2-Oxobutanoate <=> (S)-2-Aminobutanoate. (S)-2-Aminobutanoate + 2-Oxoglutarate <=> 2-Oxobutanoate + L-Glutamate (R10991, EC 2.6.1.42). Catalysed by branched-chain amino acid aminotransferase: NAG76_13140.
* O-Succinyl-L-homoserine => L-Homocysteine. O-Succinyl-L-homoserine + Hydrogen sulfide <=> L-Homocysteine + Succinate (R01288, EC 2.5.1.48). Catalysed by cystathionine gamma-synthase: NAG76_00365.
* L-Cysteine <=> Pyruvate. L-Cysteine + H2O <=> Hydrogen sulfide + Pyruvate + Ammonia (R00782, EC 4.4.1.13). Catalysed by cysteine-S-conjugate beta-lyase: NAG76_12085, NAG76_23070.
* Mercaptopyruvate => 3-Mercaptolactate. 3-Mercaptolactate + NAD+ <=> Mercaptopyruvate + NADH + H+ (R03104, EC 1.1.1.27). Catalysed by L-lactate dehydrogenase: NAG76_04405.
* Mercaptopyruvate => Pyruvate. Mercaptopyruvate + Thioredoxin <=> Hydrogen sulfide + Pyruvate + Thioredoxin disulfide (R03105, EC 2.8.1.2). Catalysed by thiosulfate/3-mercaptopyruvate sulfurtransferase: NAG76_09960.
* L-Cystine => Thiocysteine. L-Cystine + H2O <=> Pyruvate + Ammonia + Thiocysteine (R02408, EC 4.4.1.13). Catalysed by cysteine-S-conjugate beta-lyase: NAG76_12085, NAG76_23070.
* O-Phospho-L-serine <=> 3-Phosphonooxypyruvate. O-Phospho-L-serine + 2-Oxoglutarate <=> 3-Phosphonooxypyruvate + L-Glutamate (R04173, EC 2.6.1.52). Catalysed by phosphoserine aminotransferase: serC (NAG76_00215).
* 3-Phosphonooxypyruvate <=> 3-Phospho-D-glycerate. 3-Phospho-D-glycerate + NAD+ <=> 3-Phosphonooxypyruvate + NADH + H+ (R01513, EC 1.1.1.95). Catalysed by D-3-phosphoglycerate dehydrogenase / 2-oxoglutarate reductase: serA (NAG76_20390).
* O-Phospho-L-serine => L-Cysteine. O-Phospho-L-serine + Hydrogen sulfide <=> L-Cysteine + Orthophosphate (R07274, EC 2.5.1.47). Catalysed by cysteine synthase: cysK.
* (2R)-3-Sulfolactate <=> 3-Sulfopyruvate. (2R)-3-Sulfolactate + NAD+ <=> 3-Sulfopyruvate + NADH + H+ (R07136, EC 1.1.1.37). Catalysed by malate dehydrogenase: mdh (NAG76_13420).

Compounds on the reference map, across all species:
S-Adenosyl-L-methionine; S-Adenosyl-L-homocysteine; Pyruvate; L-Alanine; L-Aspartate; Glutathione; Sulfate; L-Serine; L-Methionine; Sulfite; L-Cysteine; 2-Oxobutanoate; L-Homocysteine; 5'-Methylthioadenosine; 3-Phospho-D-glycerate; L-Homoserine; Hydrogen sulfide; Methanethiol; L-Aspartate 4-semialdehyde; L-Cystine; L-Cysteate; 3-Sulfino-L-alanine; D-Cysteine; Mercaptopyruvate; O-Acetyl-L-serine; O-Phospho-L-serine; O-Acetyl-L-homoserine; O-Phospho-L-homoserine; O-Succinyl-L-homoserine; S-Adenosylmethioninamine; 4-Methylthio-2-oxobutanoic acid; 1-Aminocyclopropane-1-carboxylate; L-Homocystine; Thiocysteine; Dehydroalanine; L-Cystathionine; (S)-2-Aminobutanoate; L-Methionine S-oxide; 4-Phospho-L-aspartate; 5-Methylthio-D-ribose; N-Formylmethionine; 3-Phosphonooxypyruvate; S-Inosyl-L-homocysteine; S-Ribosyl-L-homocysteine; S-Methyl-5-thio-D-ribose 1-phosphate; S-Methyl-5-thio-D-ribulose 1-phosphate; Nicotianamine; Aminoacyl-L-methionine; S-Glutathionyl-L-cysteine; 3-Sulfinylpyruvate; 3-Sulfopyruvate; 3-Mercaptolactate; S-Sulfo-L-cysteine; Ethylene; 3-(Methylthio)propanoate; Sulfur dioxide; 1-Deoxy-D-xylulose 5-phosphate; HSO3-; (S)-3-Sulfolactate; (2R)-3-Sulfolactate; 1,2-Dihydroxy-5-(methylthio)pent-1-en-3-one; 2,3-Diketo-5-methylthiopentyl-1-phosphate; 2-Hydroxy-3-keto-5-methylthiopentenyl-1-phosphate; N-Acyl-L-homoserine lactone; 5'-S-Methyl-5'-thioinosine; gamma-L-Glutamyl-L-2-aminobutyrate; Ophthalmate; S-Methyl-1-thio-D-xylulose 5-phosphate

Modules complete in this genome:
* Cysteine biosynthesis, serine => cysteine (M00021)
* Methionine salvage pathway (M00034)
* Methionine biosynthesis, aspartate => homoserine => methionine (M00017)

Related pathways:
* Glycolysis / Gluconeogenesis; Alanine, aspartate and glutamate metabolism; Glycine, serine and threonine metabolism; Valine, leucine and isoleucine biosynthesis; Taurine and hypotaurine metabolism; Glutathione metabolism; Pyruvate metabolism; Propanoate metabolism; Pantothenate and CoA biosynthesis; Terpenoid backbone biosynthesis; Sulfur metabolism
